Phenylalanine, tyrosine and tryptophan biosynthesis - Parascardovia denticolens
KEGG pathway pdo00400
Organism: Parascardovia denticolens (Prokaryotes > Bacteria > Actinomycetota > Parascardovia)
The steps and any description are KEGG's general ones. This genome's genes are matched to them by orthology.
Class: Metabolism > Amino acid metabolism

[Reactions]
  2-Dehydro-3-deoxy-D-arabino-heptonate 7-phosphate => 3-Dehydroquinate. 2-Dehydro-3-deoxy-D-arabino-heptonate 7-phosphate <=> 3-Dehydroquinate + Orthophosphate (R03083, EC 4.2.3.4). Catalysed by shikimate kinase / 3-dehydroquinate synthase: PSDT_0869.
  Shikimate => Shikimate 3-phosphate. ATP + Shikimate <=> ADP + Shikimate 3-phosphate (R02412, EC 2.7.1.71). Catalysed by shikimate kinase / 3-dehydroquinate synthase: PSDT_0869.
  Phenylpyruvate <=> L-Phenylalanine. L-Phenylalanine + 2-Oxoglutarate <=> Phenylpyruvate + L-Glutamate (R00694, EC 2.6.1.1, 2.6.1.9). Catalysed by aspartate aminotransferase: PSDT_0291; histidinol-phosphate aminotransferase: PSDT_1243.
  3-(4-Hydroxyphenyl)pyruvate <=> L-Tyrosine. L-Tyrosine + 2-Oxoglutarate <=> 3-(4-Hydroxyphenyl)pyruvate + L-Glutamate (R00734, EC 2.6.1.1, 2.6.1.9). Catalysed by aspartate aminotransferase: PSDT_0291; histidinol-phosphate aminotransferase: PSDT_1243.
